Organism: Actinacidiphila reveromycinica. Proteins placed by automatic annotation (unreviewed entries).

Sub-pathway: 2-hydroxy-3-oxobutyl phosphate from D-ribulose 5-phosphate
Step 1 of 1: 3,4-dihydroxy-2-butanone-4-phosphate synthase (EC 4.1.99.12); GTP cyclohydrolase II (EC 3.5.4.25). Genes: ribBA (RVR_1041, A0A7U3UNR4)
  D-ribulose 5-phosphate = (2S)-2-hydroxy-3-oxobutyl phosphate + formate + H(+) [RHEA:18457]
  GTP + 4 H2O = 2,5-diamino-6-hydroxy-4-(5-phosphoribosylamino)-pyrimidine + formate + 2 phosphate + 3 H(+) [RHEA:23704]

Sub-pathway: 5-amino-6-(D-ribitylamino)uracil from GTP
Step 1 of 4: GTP cyclohydrolase II (EC 3.5.4.25). Genes: ribA (RVR_3749, A0A7U3VNQ4)
  GTP + 4 H2O = 2,5-diamino-6-hydroxy-4-(5-phosphoribosylamino)-pyrimidine + formate + 2 phosphate + 3 H(+) [RHEA:23704]
Step 2 of 4: diaminohydroxyphosphoribosylaminopyrimidine deaminase (EC 3.5.4.26); 5-amino-6-(5-phosphoribosylamino)uracil reductase (EC 1.1.1.193). Genes: RVR_1045 (A0A7U3UNR2)
  2,5-diamino-6-hydroxy-4-(5-phosphoribosylamino)-pyrimidine + H2O + H(+) = 5-amino-6-(5-phospho-D-ribosylamino)uracil + NH4(+) [RHEA:21868]
  5-amino-6-(5-phospho-D-ribitylamino)uracil + NADP(+) = 5-amino-6-(5-phospho-D-ribosylamino)uracil + NADPH + H(+) [RHEA:17845]

Sub-pathway: riboflavin from 2-hydroxy-3-oxobutyl phosphate and 5-amino-6-(D-ribitylamino)uracil
Step 1 of 2: 6,7-dimethyl-8-ribityllumazine synthase (EC 2.5.1.78). Genes: ribH (RVR_1039, A0A7U3VLW6)
  (2S)-2-hydroxy-3-oxobutyl phosphate + 5-amino-6-(D-ribitylamino)uracil = 6,7-dimethyl-8-(1-D-ribityl)lumazine + phosphate + 2 H2O + H(+) [RHEA:26152]

Pathway: riboflavin biosynthesis (cofactor biosynthesis) in Actinacidiphila reveromycinica.
